Target: Mettl15
Organism: Mus musculus (translated from human by orthology)
Identifier: Q9DCL4
Protein name: 12S rRNA N(4)-cytidine methyltransferase METTL15

Regulation collected from pathway and interaction resources:
1. Ar (Androgen receptor) regulates transcription of Mettl15 [HTRIdb; PMID 20610535]
2. Binding partners, no direction known: Trip13 [HuRI, IntAct; PMID 25416956, 32296183]